Set: TRANSCRIPTION_FACTOR_ERF
Species: Theobroma cacao
Database: PlantGSEA
Description: Transcription related

Genes (100):
- Thecc1EG016176
- Thecc1EG037487
- Thecc1EG042300
- Thecc1EG014471
- Thecc1EG037007
- Thecc1EG036616
- Thecc1EG012330
- Thecc1EG001301
- Thecc1EG024756
- Thecc1EG015336
- Thecc1EG014845
- Thecc1EG020871
- Thecc1EG038081
- Thecc1EG034939
- Thecc1EG025083
- Thecc1EG000669
- Thecc1EG041493
- Thecc1EG021164
- Thecc1EG020321
- Thecc1EG008066
- Thecc1EG036933
- Thecc1EG010540
- Thecc1EG021264
- Thecc1EG004061
- Thecc1EG004056
- Thecc1EG015902
- Thecc1EG027394
- Thecc1EG027348
- Thecc1EG037811
- Thecc1EG025913
- Thecc1EG036270
- Thecc1EG015083
- Thecc1EG034132
- Thecc1EG004717
- Thecc1EG037415
- Thecc1EG008334
- Thecc1EG040015
- Thecc1EG027157
- Thecc1EG017352
- Thecc1EG015579
- Thecc1EG026233
- Thecc1EG018659
- Thecc1EG005706
- Thecc1EG043275
- Thecc1EG016175
- Thecc1EG029823
- Thecc1EG029820
- Thecc1EG015898
- Thecc1EG017382
- Thecc1EG016452
- Thecc1EG026121
- Thecc1EG029772
- Thecc1EG008162
- Thecc1EG004052
- Thecc1EG005639
- Thecc1EG032408
- Thecc1EG004062
- Thecc1EG014892
- Thecc1EG020870
- Thecc1EG015930
- Thecc1EG036224
- Thecc1EG029773
- Thecc1EG026234
- Thecc1EG008270
- Thecc1EG001147
- Thecc1EG030804
- Thecc1EG043306
- Thecc1EG005130
- Thecc1EG005203
- Thecc1EG011632
- Thecc1EG021596
- Thecc1EG004710
- Thecc1EG005704
- Thecc1EG005705
- Thecc1EG007061
- Thecc1EG020869
- Thecc1EG037486
- Thecc1EG004712
- Thecc1EG029232
- Thecc1EG036269
- Thecc1EG005707
- Thecc1EG014762
- Thecc1EG031608
- Thecc1EG033791
- Thecc1EG005425
- Thecc1EG002835
- Thecc1EG000606
- Thecc1EG035077
- Thecc1EG035671
- Thecc1EG016396
- Thecc1EG022481
- Thecc1EG014850
- Thecc1EG042471
- Thecc1EG043302
- Thecc1EG014847
- Thecc1EG044478
- Thecc1EG037194
- Thecc1EG022462
- Thecc1EG011811
- Thecc1EG028851
